One subsystem of Gut microbiome atlas model msp_0118, a genome-scale metabolic model of unclassified Bacteroides (metagenomic species pangenome msp_0118): 4 reactions.
The model file names no subsystems; reactions are grouped by the subsystem or pathway that their identifiers have in BiGG, VMH, KEGG or MetaCyc, so a group may be only a fragment of its pathway.

1. S-Adenosyl-L-methionine:zymosterol C-methyltransferase, EC 2.1.1.41
   S-Adenosyl-L-methionine + Zymosterol -> S-Adenosyl-homocysteine + H+ + Fecosterol  (cytosol)

2. S-adenosyl-L-methionine:24-methylenelophenol C-methyltransferase, EC 2.1.1.143
   S-Adenosyl-L-methionine + 24-Methylene lophenol -> S-Adenosyl-homocysteine + H+ + 24-Ethylidene lophenol  (cytosol)

3. rxn07312, EC 2.1.1.41
   S-Adenosyl-L-methionine + Cycloartenol -> S-Adenosyl-homocysteine + H+ + 24-Methylenecycloartanol  (cytosol)

4. rxn07325, EC 1.1.1.170
   NADP + 4alpha-Methylzymosterol-4-carboxylate <-> NADPH + CO2 + 3-Keto-4-methylzymosterol  (cytosol)

Subsystem: Steroid biosynthesis